beta-Lactam resistance - Paenibacillus terrae
KEGG pathway pta01501
Organism: Paenibacillus terrae (Prokaryotes > Bacteria > Bacilli > Paenibacillus)
Genes are placed on KEGG's reference pathway by orthology. The organism may not use every step.
Class: Human Diseases > Drug resistance: antimicrobial

The beta-lactam antibiotics are the most widely used group of antibiotics, which exert their effect by interfering with the structural crosslinking of peptidoglycans in bacterial cell walls. Over the past decades, a rapid increase in the number of beta-lactam-resistant clinical isolates is observed. Bacterial resistance to beta-lactam antibiotics can be achieved by any of the following strategies: producing inactivating enzymes called beta-lactamases, altering the beta-lactam targets of penicillin-binding proteins (PBPs), reducing transport of beta-lactams into the periplasmic space via changes in porins, and using the mechanisms for exclusion of beta-lactams by way of efflux pumps. Resistance may result from intrinsic properties of organisms, through gene mutations, and through plasmid- and transposon-specified genes.

Interactions and regulation (reference wiring, genes placed by orthology):
HPL003_21090 [penP] inhibits beta-Lactam antibiotics.
beta-Lactam antibiotics inhibits HPL003_24370 [pbp1b]/HPL003_24615 [pbp1b], HPL003_20020 [pbp2A] and HPL003_27860 [abcA].
beta-Lactam antibiotics indirectly activates HPL003_12685 [oppA] group (HPL003_12685 [oppA], HPL003_25265 [oppA], HPL003_25260 [oppB], HPL003_12700 [oppB], HPL003_25255 [oppC], HPL003_12695 [oppC], HPL003_27065 [oppD], HPL003_25250 [oppF]).

Genes:
HPL003_12685: peptide ABC transporter substrate-binding protein [K15580]
HPL003_25265: oligopeptide-binding protein oppA precursor [K15580]
HPL003_25260: peptide ABC transporter permease [K15581]
HPL003_12700: peptide ABC transporter permease [K15581]
HPL003_25255: peptide ABC transporter permease [K15582]
HPL003_12695: peptide ABC transporter permease [K15582]
HPL003_27065: peptide ABC transporter ATP-binding protein [K15583]
HPL003_25250: peptide ABC transporter ATP-binding protein [K10823]
HPL003_21090: beta-lactamase precursor (penicillinase) [K17836; EC 3.5.2.6]
HPL003_27860: multidrug ABC transporter ATPase and permease [K18104; EC 7.6.2.2]
HPL003_24370: membrane carboxypeptidase [K03693]
HPL003_24615: membrane carboxypeptidase [K03693]
HPL003_20020: penicillin-binding protein 1F (PBP-1F) [K12555; EC 2.4.99.28, 3.4.16.4]
